MapMan bin: Photosynthesis > photorespiration
Species: Aegilops tauschii
Database: MapMan bin assignment (PLAZA 5.0)
Identifier: 1.3
Parent bin: Photosynthesis
Child terms with annotated genes: Photosynthesis > photorespiration > phosphoglycolate phosphatase (2); Photosynthesis > photorespiration > glycolate oxidase (3); Photosynthesis > photorespiration > aminotransferase activities (2); Photosynthesis > photorespiration > glycine decarboxylase complex (6); Photosynthesis > photorespiration > serine hydroxymethyltransferase (SHM) (4); Photosynthesis > photorespiration > hydroxypyruvate reductase activities (6); Photosynthesis > photorespiration > glycerate kinase (1); Photosynthesis > photorespiration > glycerate:glycolate transporter (1)

Photosynthesis > photorespiration > phosphoglycolate phosphatase (2):
AET2Gv20783800, AET5Gv20427700

Photosynthesis > photorespiration > glycolate oxidase (3):
- AET5Gv20989600
- AET2Gv21032700
- AET2Gv20565900

Photosynthesis > photorespiration > aminotransferase activities (2):
- AET7Gv20596600
- AET2Gv20589200

Photosynthesis > photorespiration > glycine decarboxylase complex (6):
AET6Gv20402200, AET6Gv20771600, AET3Gv20611300, AET1Gv20166100, AET1Gv20268300, AET2Gv21032800

Photosynthesis > photorespiration > serine hydroxymethyltransferase (SHM) (4):
- AET1Gv20548400
- AET4Gv20142100
- AET3Gv20859600
- AET2Gv21086900

Photosynthesis > photorespiration > hydroxypyruvate reductase activities (6):
- AET2Gv20055300
- AET2Gv20055400
- AET2Gv20056300
- AET3Gv20347100
- AET6Gv20002600
- AET7Gv21300000

Photosynthesis > photorespiration > glycerate kinase (1):
- AET3Gv20640600

Photosynthesis > photorespiration > glycerate:glycolate transporter (1):
- AET1Gv20509100
